# Nutrient uptake > nitrogen assimilation > systemic nitrogen signalling > signalling polypeptide (CEP)

Organism: Solanum lycopersicum
Source: MapMan bin assignment (PLAZA 5.0)

Genes assigned to this bin (2):
- Solyc02g090590.1
- Solyc03g044530.1

Identifier: 25.1.1.1
Parent bin: Nutrient uptake > nitrogen assimilation > systemic nitrogen signalling
